A KEGG organism pathway
Organism: Chryseobacterium taihuense (Prokaryotes > Bacteria > Bacteroidota > Chryseobacterium)
Genes are placed on KEGG's reference pathway by orthology. The organism may not use every step.
Only part of this genome's gene assignments is listed here.

## Reaction sequence 1
1. Dimethylallyl diphosphate + Isopentenyl diphosphate => Geranyl diphosphate. Dimethylallyl diphosphate + Isopentenyl diphosphate <=> Diphosphate + Geranyl diphosphate (R01658, EC 2.5.1.1). Catalysed by geranylgeranyl diphosphate synthase, type II: NCTC12078_01074.
2. Geranyl diphosphate + Isopentenyl diphosphate => trans,trans-Farnesyl diphosphate. Geranyl diphosphate + Isopentenyl diphosphate <=> Diphosphate + trans,trans-Farnesyl diphosphate (R02003, EC 2.5.1.10). Catalysed by geranylgeranyl diphosphate synthase, type II: NCTC12078_01074.
3. trans,trans-Farnesyl diphosphate + Isopentenyl diphosphate => Geranylgeranyl diphosphate. trans,trans-Farnesyl diphosphate + Isopentenyl diphosphate <=> Diphosphate + Geranylgeranyl diphosphate (R02061, EC 2.5.1.29). Catalysed by geranylgeranyl diphosphate synthase, type II: NCTC12078_01074.

## Reaction sequence 2 (genes listed for only part of it)
1. Acetyl-CoA <=> Acetoacetyl-CoA. 2 Acetyl-CoA <=> CoA + Acetoacetyl-CoA (R00238, EC 2.3.1.9). Catalysed by acetyl-CoA C-acetyltransferase: thlA (NCTC12078_00795).
2. Acetoacetyl-CoA + Acetyl-CoA => (S)-3-Hydroxy-3-methylglutaryl-CoA. Reaction R01978.
3. (S)-3-Hydroxy-3-methylglutaryl-CoA => (R)-Mevalonate. Reaction R02082.
4. (R)-Mevalonate => (R)-5-Phosphomevalonate. ATP + (R)-Mevalonate <=> ADP + (R)-5-Phosphomevalonate (R02245, EC 2.7.1.36). Catalysed by mevalonate kinase: NCTC12078_00793.
5. (R)-5-Phosphomevalonate => (R)-5-Diphosphomevalonate. Reaction R03245.
6. (R)-5-Diphosphomevalonate => Isopentenyl diphosphate. ATP + (R)-5-Diphosphomevalonate <=> ADP + Orthophosphate + Isopentenyl diphosphate + CO2 (R01121, EC 4.1.1.33). Catalysed by diphosphomevalonate decarboxylase: NCTC12078_03503.
7. Isopentenyl diphosphate <=> Dimethylallyl diphosphate (R01123, EC 5.3.3.2). Catalysed by isopentenyl-diphosphate Delta-isomerase: idi (NCTC12078_01151).

## Further reactions
- (S)-3-Hydroxy-3-methylglutaryl-CoA <=> (R)-Mevalonate. (R)-Mevalonate + CoA + 2 NAD+ <=> (S)-3-Hydroxy-3-methylglutaryl-CoA + 2 NADH + 2 H+ (R02081, EC 1.1.1.88). Catalysed by hydroxymethylglutaryl-CoA reductase: mvaA (NCTC12078_01185).
- 2-Phospho-4-(cytidine 5'-diphospho)-2-C-methyl-D-erythritol => 2-C-Methyl-D-erythritol 2,4-cyclodiphosphate. 2-Phospho-4-(cytidine 5'-diphospho)-2-C-methyl-D-erythritol <=> 2-C-Methyl-D-erythritol 2,4-cyclodiphosphate + CMP (R05637, EC 4.6.1.12). Catalysed by 2-C-methyl-D-erythritol 2,4-cyclodiphosphate synthase: NCTC12078_01406.
- trans,trans-Farnesyl diphosphate => di-trans,poly-cis-Undecaprenyl diphosphate. trans,trans-Farnesyl diphosphate + 8 Isopentenyl diphosphate <=> di-trans,poly-cis-Undecaprenyl diphosphate + 8 Diphosphate (R06447, EC 2.5.1.31). Catalysed by undecaprenyl diphosphate synthase: uppS (NCTC12078_01876).
- trans,trans-Farnesyl diphosphate => all-trans-Octaprenyl diphosphate. trans,trans-Farnesyl diphosphate + 5 Isopentenyl diphosphate <=> all-trans-Octaprenyl diphosphate + 5 Diphosphate (R09248, EC 2.5.1.90). Catalysed by octaprenyl-diphosphate synthase: ispB (NCTC12078_00837).

Name of this pathway: Terpenoid backbone biosynthesis - Chryseobacterium taihuense
KEGG pathway ctai00900
Class: Metabolism > Metabolism of terpenoids and polyketides

## Modules complete in this genome
- C10-C20 isoprenoid biosynthesis, bacteria (M00364)
